A KEGG organism pathway
Organism: Paenibacillus roseipurpureus (Prokaryotes > Bacteria > Bacilli > Paenibacillus)
The steps and any description are KEGG's general ones. This genome's genes are matched to them by orthology.

[Reactions]
- Propanoyl-CoA <=> Propenoyl-CoA. Electron-transferring flavoprotein + Propanoyl-CoA <=> Reduced electron-transferring flavoprotein + Propenoyl-CoA (R04432, EC 1.3.8.1). Catalysed by butyryl-CoA dehydrogenase: MJB10_11935, MJB10_11955.
- 3-Oxopropanoate => Acetyl-CoA. 3-Oxopropanoate + CoA + NAD+ <=> Acetyl-CoA + CO2 + NADH + H+ (R00705, EC 1.2.1.18, 1.2.1.27). Catalysed by malonate-semialdehyde dehydrogenase (acetylating) / methylmalonate-semialdehyde dehydrogenase: MJB10_11905, MJB10_18685.
- 3-Oxopropanoate => Acetyl-CoA. 3-Oxopropanoate + CoA + NADP+ <=> Acetyl-CoA + CO2 + NADPH + H+ (R00706, EC 1.2.1.18). Catalysed by malonate-semialdehyde dehydrogenase (acetylating) / methylmalonate-semialdehyde dehydrogenase: MJB10_11905, MJB10_18685.
- Oxaloacetate + Propanoyl-CoA <=> 2-Methylcitrate. 2-Methylcitrate + CoA <=> Propanoyl-CoA + Oxaloacetate + H2O (R00931, EC 2.3.3.5). Catalysed by 2-methylcitrate synthase: citZ (MJB10_19840).
- 2-Methylcitrate => (Z)-But-2-ene-1,2,3-tricarboxylate. 2-Methylcitrate <=> (Z)-But-2-ene-1,2,3-tricarboxylate + H2O (R04424, EC 4.2.1.79). Catalysed by 2-methylcitrate dehydratase: MJB10_11945.
- (Z)-But-2-ene-1,2,3-tricarboxylate <=> (2S,3R)-3-Hydroxybutane-1,2,3-tricarboxylate. (2S,3R)-3-Hydroxybutane-1,2,3-tricarboxylate <=> (Z)-But-2-ene-1,2,3-tricarboxylate + H2O (R04425, EC 4.2.1.99). Catalysed by aconitate hydratase A / 2-methylisocitrate dehydratase: acnA (MJB10_02395).
- (2S,3R)-3-Hydroxybutane-1,2,3-tricarboxylate <=> Succinate. (2S,3R)-3-Hydroxybutane-1,2,3-tricarboxylate <=> Pyruvate + Succinate (R00409, EC 4.1.3.30). Catalysed by methylisocitrate lyase: prpB (MJB10_11950).
- Propanoyl-CoA <=> Propionyladenylate. Propionyladenylate + CoA <=> AMP + Propanoyl-CoA (R00926, EC 6.2.1.1). Catalysed by acetyl-CoA synthetase: acsA (MJB10_10745).
- Propionyladenylate <=> Propanoate. ATP + Propanoate <=> Diphosphate + Propionyladenylate (R01354, EC 6.2.1.1). Catalysed by acetyl-CoA synthetase: acsA.
- Propanoate <=> Propanoyl-CoA. ATP + Propanoate + CoA <=> ADP + Orthophosphate + Propanoyl-CoA (R00920, EC 6.2.1.13). Catalysed by acetate---CoA ligase (ADP-forming): MJB10_04635.
- Propanoyl-CoA => 2-Oxobutanoate. 2 Oxidized ferredoxin + 2-Oxobutanoate + CoA <=> 2 Reduced ferredoxin + Propanoyl-CoA + CO2 + 2 H+ (R01199, EC 1.2.7.1). Catalysed by pyruvate ferredoxin oxidoreductase alpha subunit: MJB10_11775; pyruvate ferredoxin oxidoreductase gamma subunit: MJB10_11770.
- Propanoyl phosphate <=> Propanoyl-CoA. Propanoyl-CoA + Orthophosphate <=> Propanoyl phosphate + CoA (R00921, EC 2.3.1.8). Catalysed by putative phosphotransacetylase: MJB10_11725.
- 2-Oxobutanoate <=> Propanoyl-CoA. 2-Oxobutanoate + CoA <=> Propanoyl-CoA + Formate (R06987, EC 2.3.1.54). Catalysed by formate C-acetyltransferase: pflB (MJB10_24590).
- Thiamin diphosphate + 2-Oxobutanoate => 2-(alpha-Hydroxypropyl)thiamine diphosphate. 2-Oxobutanoate + Thiamin diphosphate <=> 2-(alpha-Hydroxypropyl)thiamine diphosphate + CO2 (R10996, EC 1.2.4.4). Catalysed by 2-oxoisovalerate dehydrogenase E1 component subunit alpha: MJB10_15505; 2-oxoisovalerate dehydrogenase E1 component subunit beta: MJB10_15500.
- 2-(alpha-Hydroxypropyl)thiamine diphosphate + Enzyme N6-(lipoyl)lysine <=> Enzyme N6-(S-propyldihydrolipoyl)lysine + Thiamin diphosphate (R10997, EC 1.2.4.4). Catalysed by 2-oxoisovalerate dehydrogenase E1 component subunit alpha: MJB10_15505; 2-oxoisovalerate dehydrogenase E1 component subunit beta: MJB10_15500.
- Enzyme N6-(S-propyldihydrolipoyl)lysine => Enzyme N6-(dihydrolipoyl)lysine + Propanoyl-CoA. Propanoyl-CoA + Enzyme N6-(dihydrolipoyl)lysine <=> CoA + Enzyme N6-(S-propyldihydrolipoyl)lysine (R10998, EC 2.3.1.168). Catalysed by 2-oxoisovalerate dehydrogenase E2 component (dihydrolipoyl transacylase): MJB10_15495.
- Enzyme N6-(dihydrolipoyl)lysine => Enzyme N6-(lipoyl)lysine. Enzyme N6-(dihydrolipoyl)lysine + NAD+ <=> Enzyme N6-(lipoyl)lysine + NADH + H+ (R07618, EC 1.8.1.4). Catalysed by dihydrolipoyl dehydrogenase: lpdA (MJB10_07390), lpdA (MJB10_15510).
- Propanoate <=> Propanoyl phosphate. ATP + Propanoate <=> ADP + Propanoyl phosphate (R01353, EC 2.7.2.1). Catalysed by acetate kinase: MJB10_14790, MJB10_24550.
- beta-Alanine <=> 3-Oxopropanoate. beta-Alanine + 2-Oxoglutarate <=> 3-Oxopropanoate + L-Glutamate (R00908, EC 2.6.1.19). Catalysed by 4-aminobutyrate aminotransferase / (S)-3-amino-2-methylpropionate transaminase / 5-aminovalerate transaminase: gabT (MJB10_04930).
- Acetyl-CoA => Malonyl-CoA. ATP + Acetyl-CoA + HCO3- <=> ADP + Orthophosphate + Malonyl-CoA (R00742, EC 6.4.1.2). Catalysed by acetyl-CoA carboxylase, biotin carboxylase subunit: accC (MJB10_15645); acetyl-CoA carboxylase carboxyl transferase subunit alpha: MJB10_19875; acetyl-CoA carboxylase carboxyl transferase subunit beta: accD (MJB10_19880); acetyl-CoA carboxylase biotin carboxyl carrier protein: accB (MJB10_15650).
- (S)-Methylmalonate semialdehyde => Propanoyl-CoA. (S)-Methylmalonate semialdehyde + CoA + NAD+ <=> Propanoyl-CoA + CO2 + NADH + H+ (R00935, EC 1.2.1.27). Catalysed by malonate-semialdehyde dehydrogenase (acetylating) / methylmalonate-semialdehyde dehydrogenase: MJB10_11905, MJB10_18685.
- Succinate <=> Succinyl-CoA. ATP + Succinate + CoA <=> ADP + Orthophosphate + Succinyl-CoA (R00405, EC 6.2.1.5). Catalysed by succinyl-CoA synthetase alpha subunit: sucD (MJB10_11245); succinyl-CoA synthetase beta subunit: sucC (MJB10_11240).
- Glycerone phosphate => Methylglyoxal. Glycerone phosphate <=> Methylglyoxal + Orthophosphate (R01016, EC 4.2.3.3). Catalysed by methylglyoxal synthase: MJB10_14880.
- (S)-Lactaldehyde <=> Methylglyoxal. (S)-Lactaldehyde + NADP+ <=> Methylglyoxal + NADPH + H+ (R02260, EC 1.1.1.283). Catalysed by methylglyoxal/glyoxal reductase: MJB10_26215.

This pathway is Propanoate metabolism - Paenibacillus roseipurpureus.
KEGG pathway proo00640
Class: Metabolism > Carbohydrate metabolism

[Modules complete in this genome]
- Methylcitrate cycle (M00982)
